MapMan bin: Protein modification > targeting peptide maturation > mitochondrion > MPP mitochondrial signal peptidase heterodimer
Species: Ananas comosus
Database: MapMan bin assignment (PLAZA 5.0)
Identifier: 18.11.2.2
Parent bin: Protein modification > targeting peptide maturation > mitochondrion
Child terms with annotated genes: Protein modification > targeting peptide maturation > mitochondrion > MPP mitochondrial signal peptidase heterodimer > subunit alpha (4); Protein modification > targeting peptide maturation > mitochondrion > MPP mitochondrial signal peptidase heterodimer > subunit beta (2)

Protein modification > targeting peptide maturation > mitochondrion > MPP mitochondrial signal peptidase heterodimer > subunit alpha (4):
- LOC109721945 (mitochondrial-processing peptidase subunit alpha-like)
- Aco009950
- Aco016751
- Aco017704

Protein modification > targeting peptide maturation > mitochondrion > MPP mitochondrial signal peptidase heterodimer > subunit beta (2):
LOC109717350 LOC109721529
